One subsystem of 188915.3 (emmamglass/ProbioticsAndWomensHealth), a genome-scale metabolic model of Mycobacterium engbaekii: 3 reactions and 5 genes.
The model file names no subsystems; reactions are grouped by the subsystem or pathway that their identifiers have in BiGG, VMH, KEGG or MetaCyc, so a group may be only a fragment of its pathway.
Gene identifiers with a prefix, such as rfa:A3L23_04943, appear to be sequence matches in KEGG and can belong to other species.

1. 1-deoxy-1-imino-D-erythrose 4-phosphate synthase, EC 2.2.1.1
   ribose-5-phosphate + Aminofructose 6-phosphate <-> Iminoerythrose 4-phosphate + Sedoheptulose7-phosphate  (cytosol)
   Genes: rfa:A3L23_04943 or mhib:MHIB_17100

2. S-adenosyl-L-methionine:N-demethylansamitocin-P-3 N-methyltransferase, EC 2.1.1.-
   N-demethyl-AP-3 + S-Adenosyl-L-methionine <-> C15003P3 + S-Adenosyl-homocysteine + H+  (cytosol)
   Genes: apre:CNX65_16190 or ami:Amir_3182

3. R09854
   N-desmethyl-4,5-desepoxy-maytansinol + Isobutyryl-CoA <-> N-demethyl--4,5-desepoxy-ansamitocin P-3 + CoA  (cytosol)
   Genes: apre:CNX65_16235

Subsystem: Biosynthesis of ansamycins